Bacterial secretion system - Homoserinibacter sp. YIM 151385
KEGG pathway hom03070
Organism: Homoserinibacter sp. YIM 151385 (Prokaryotes > Bacteria > Actinomycetota > Homoserinibacter)
Genes are placed on KEGG's reference pathway by orthology. The organism may not use every step.
Only part of this genome's gene assignments is listed here.
Class: Environmental Information Processing > Membrane transport

Genes:
secA (OF852_12985): preprotein translocase subunit SecA [K03070; EC 7.4.2.8]
secD (OF852_03575): preprotein translocase subunit SecD [K03072]
secE (OF852_08385): preprotein translocase subunit SecE [K03073]
secF (OF852_03570): preprotein translocase subunit SecF [K03074]
secG (OF852_03170): preprotein translocase subunit SecG [K03075]
secY (OF852_12355): preprotein translocase subunit SecY [K03076]
ffh (OF852_06310): signal recognition particle subunit SRP54 [K03106; EC 3.6.5.4]
ftsY (OF852_06320): fused signal recognition particle receptor [K03110]
tatA (OF852_02885): sec-independent protein translocase protein TatA [K03116]
yidC (OF852_09990): YidC/Oxa1 family membrane protein insertase [K03217]
